Organism: Exophiala spinifera. Proteins placed by automatic annotation (unreviewed entries).

Other members. Genes: PV08_06942 (A0A0D1YGP7), PV08_09399 (A0A0D2B099), PV08_06604 (A0A0D2BRD4)

Pathway: glycerol degradation via glycerol kinase pathway (polyol metabolism) in Exophiala spinifera.
